One subsystem of EMBL GEMs Lactobacillus harbinensis DSM 16991, a genome-scale metabolic model of Lactobacillus harbinensis DSM 16991: 5 reactions and 3 genes.
The model file names no subsystems; reactions are grouped by the subsystem or pathway that their identifiers have in BiGG, VMH, KEGG or MetaCyc, so a group may be only a fragment of its pathway.

1. Adenylate kinase (Inorganic triphosphate), EC 2.7.4.3
   AMP + Inorganic triphosphate <-> ADP + Diphosphate  (cytosol)
   Genes: WP_027829067.1

2. CTP synthase  NH3, EC 6.3.4.2
   ATP + Ammonium + UTP -> ADP + CTP + 2 H+ + Phosphate  (cytosol)
   Genes: WP_027828629.1

3. 5-Methylcytosine aminohydrolase, EC 3.5.4.1
   H+ + H2O + 5-Methylcytosine <-> Ammonium + Thymine  (cytosol)
   Genes: WP_081674855.1

4. Nicotinamide adenine dinucleotide phosphate cyclase
   NADP+ -> NMN + 3',5'-cyclic adenosine monophosphate-2'-phosphate  (cytosol)

5. 3',5'-cyclic adenylate-2'-phosphate 2'-phosphatase
   H2O + 3',5'-cyclic adenosine monophosphate-2'-phosphate -> CAMP + H+ + Phosphate  (cytosol)

Subsystem: Nucleotide Metabolism